Ribosome biogenesis in eukaryotes - Rhodococcus oxybenzonivorans
KEGG pathway roz03008
Organism: Rhodococcus oxybenzonivorans (Prokaryotes > Bacteria > Actinomycetota > Rhodococcus)
Projected from a reference pathway through KEGG orthologs, so not all of it need apply to this organism.
Only part of this genome's gene assignments is listed here.
Class: Genetic Information Processing > Translation

Genes
- CBI38_18165: ribonuclease III [K03685; EC 3.1.26.3]
